Organism: Corynebacterium tuscaniense. Proteins placed by automatic annotation (unreviewed entries).

Sub-pathway: 2-amino-4-hydroxy-6-hydroxymethyl-7,8-dihydropteridine diphosphate from 7,8-dihydroneopterin triphosphate
Step 3 of 4: dihydroneopterin aldolase (EC 4.1.2.25); 7,8-dihydroneopterin oxygenase (EC 1.13.11.81). Genes: folB (CJ203_03040, A0A2N6T6R5)
  7,8-dihydroneopterin = 6-hydroxymethyl-7,8-dihydropterin + glycolaldehyde [RHEA:10540]
  7,8-dihydroneopterin + O2 = 7,8-dihydroxanthopterin + glycolaldehyde + formate + H(+) [RHEA:45332]
Step 4 of 4: 2-amino-4-hydroxy-6-hydroxymethyldihydropteridine diphosphokinase (EC 2.7.6.3). Genes: folK (CJ203_03045, A0A2N6T6Q1)
  6-hydroxymethyl-7,8-dihydropterin + ATP = (7,8-dihydropterin-6-yl)methyl diphosphate + AMP + H(+) [RHEA:11412]

Sub-pathway: 7,8-dihydrofolate from 2-amino-4-hydroxy-6-hydroxymethyl-7,8-dihydropteridine diphosphate and 4-aminobenzoate
Step 1 of 2: dihydropteroate synthase (EC 2.5.1.15). Genes: folP (CJ203_03035, A0A2N6T6Q3)
  (7,8-dihydropterin-6-yl)methyl diphosphate + 4-aminobenzoate = 7,8-dihydropteroate + diphosphate [RHEA:19949]

Not placed at a step:
Other members. Genes: CJ203_08930 (A0A2N6T3C7)

Pathway: tetrahydrofolate biosynthesis (cofactor biosynthesis) in Corynebacterium tuscaniense.
